MapMan bin: Chromatin organisation > DNA methylation > RNA-independent DNA methylation > regulatory cofactor (ORTH/VIM)
Species: Tarenaya hassleriana
Database: MapMan bin assignment (PLAZA 5.0)
Identifier: 12.5.2.3
Parent bin: Chromatin organisation > DNA methylation > RNA-independent DNA methylation

Genes assigned to this bin (2):
- THA.LOC104809840
- THA.LOC104820364
